Organism: Cardamine hirsuta
Source: MapMan bin assignment (PLAZA 5.0)

Genes assigned to this bin (10):
CARHR037340, CARHR073820, CARHR081680, CARHR116470, CARHR174080, CARHR188320, CARHR224140, CARHR233080, CARHR233130, CARHR239870

MapMan bin: Protein homeostasis > proteolysis > cysteine-type peptidase activities > C97-class peptidase (PPPDE)
Identifier: 19.4.1.7
Parent bin: Protein homeostasis > proteolysis > cysteine-type peptidase activities
